MapMan bin: Lipid metabolism > fatty acid biosynthesis > endoplasmic reticulum-localized fatty acid elongase (FAE) system > fatty acid elongation complex
Species: Capsicum annuum
Database: MapMan bin assignment (PLAZA 5.0)
Identifier: 5.1.6.1
Parent bin: Lipid metabolism > fatty acid biosynthesis > endoplasmic reticulum-localized fatty acid elongase (FAE) system
Child terms with annotated genes: Lipid metabolism > fatty acid biosynthesis > endoplasmic reticulum-localized fatty acid elongase (FAE) system > fatty acid elongation complex > 3-ketoacyl-CoA reductase (KCR) (3); Lipid metabolism > fatty acid biosynthesis > endoplasmic reticulum-localized fatty acid elongase (FAE) system > fatty acid elongation complex > 3-hydroxyacyl-CoA dehydratase (HCD) (1); Lipid metabolism > fatty acid biosynthesis > endoplasmic reticulum-localized fatty acid elongase (FAE) system > fatty acid elongation complex > enoyl-CoA reductase (ECR) (1); Lipid metabolism > fatty acid biosynthesis > endoplasmic reticulum-localized fatty acid elongase (FAE) system > fatty acid elongation complex > condensing enzyme activities (30)

Lipid metabolism > fatty acid biosynthesis > endoplasmic reticulum-localized fatty acid elongase (FAE) system > fatty acid elongation complex > 3-ketoacyl-CoA reductase (KCR) (3):
CAN.G326.17, CAN.G473.44, CAN.G49.10

Lipid metabolism > fatty acid biosynthesis > endoplasmic reticulum-localized fatty acid elongase (FAE) system > fatty acid elongation complex > 3-hydroxyacyl-CoA dehydratase (HCD) (1):
CAN.G525.29

Lipid metabolism > fatty acid biosynthesis > endoplasmic reticulum-localized fatty acid elongase (FAE) system > fatty acid elongation complex > enoyl-CoA reductase (ECR) (1):
CAN.G1013.24

Lipid metabolism > fatty acid biosynthesis > endoplasmic reticulum-localized fatty acid elongase (FAE) system > fatty acid elongation complex > condensing enzyme activities (30):
- CAN.G348.14
- CAN.G241.24
- CAN.G57.24
- CAN.G1289.4
- CAN.G497.1
- CAN.G153.10
- CAN.G460.3
- CAN.G1577.10
- CAN.G211.9
- CAN.G731.3
- CAN.G638.82
- CAN.G964.3
- CAN.G771.11
- CAN.G731.6
- CAN.G277.3
- CAN.G1162.2
- CAN.G1226.24
- CAN.G638.81
- CAN.G610.89
- CAN.G950.11
- CAN.G26.51
- CAN.G1577.21
- CAN.G713.6
- CAN.G749.26
- CAN.G537.5
- CAN.G350.35
- CAN.G625.9
- CAN.G610.90
- CAN.G199.39
- CAN.G605.6
